A KEGG organism pathway
Organism: Brenneria rubrifaciens (Prokaryotes > Bacteria > Enterobacteria > Brenneria)
Derived from the reference map by orthology, which does not show that the pathway is active here.

Reaction sequence 1 (genes listed for only part of it)
(1) Palmitoyl-CoA => trans-Hexadec-2-enoyl-CoA. Palmitoyl-CoA + FAD <=> trans-Hexadec-2-enoyl-CoA + FADH2 (R01279, EC 1.3.99.-). Catalysed by acyl-CoA dehydrogenase: EH207_04270.
(2) trans-Hexadec-2-enoyl-CoA <=> (S)-3-Hydroxyhexadecanoyl-CoA. (S)-3-Hydroxyhexadecanoyl-CoA <=> trans-Hexadec-2-enoyl-CoA + H2O (R04738, EC 4.2.1.17). Catalysed by 3-hydroxyacyl-CoA dehydrogenase / enoyl-CoA hydratase / 3-hydroxybutyryl-CoA epimerase: fadJ (EH207_12035); 3-hydroxyacyl-CoA dehydrogenase / enoyl-CoA hydratase / 3-hydroxybutyryl-CoA epimerase / enoyl-CoA isomerase: fadB (EH207_15150).
(3) (S)-3-Hydroxyhexadecanoyl-CoA <=> 3-Oxopalmitoyl-CoA. (S)-3-Hydroxyhexadecanoyl-CoA + NAD+ <=> 3-Oxopalmitoyl-CoA + NADH + H+ (R04737, EC 1.1.1.35). Catalysed by 3-hydroxyacyl-CoA dehydrogenase / enoyl-CoA hydratase / 3-hydroxybutyryl-CoA epimerase: fadJ; 3-hydroxyacyl-CoA dehydrogenase / enoyl-CoA hydratase / 3-hydroxybutyryl-CoA epimerase / enoyl-CoA isomerase: fadB.
(4) 3-Oxopalmitoyl-CoA <=> Tetradecanoyl-CoA + Acetyl-CoA. Tetradecanoyl-CoA + Acetyl-CoA <=> CoA + 3-Oxopalmitoyl-CoA (R03991, EC 2.3.1.16). Catalysed by acetyl-CoA acyltransferase: fadI (EH207_12040), fadA (EH207_15155).
(5) Tetradecanoyl-CoA => trans-Tetradec-2-enoyl-CoA. Tetradecanoyl-CoA + FAD <=> trans-Tetradec-2-enoyl-CoA + FADH2 (R03990, EC 1.3.99.-). Catalysed by acyl-CoA dehydrogenase: EH207_04270.
(6) trans-Tetradec-2-enoyl-CoA <=> (S)-3-Hydroxytetradecanoyl-CoA. (S)-3-Hydroxytetradecanoyl-CoA <=> trans-Tetradec-2-enoyl-CoA + H2O (R04740, EC 4.2.1.17). Catalysed by 3-hydroxyacyl-CoA dehydrogenase / enoyl-CoA hydratase / 3-hydroxybutyryl-CoA epimerase: fadJ; 3-hydroxyacyl-CoA dehydrogenase / enoyl-CoA hydratase / 3-hydroxybutyryl-CoA epimerase / enoyl-CoA isomerase: fadB.
(7) (S)-3-Hydroxytetradecanoyl-CoA <=> 3-Oxotetradecanoyl-CoA. (S)-3-Hydroxytetradecanoyl-CoA + NAD+ <=> 3-Oxotetradecanoyl-CoA + NADH (R04739, EC 1.1.1.35). Catalysed by 3-hydroxyacyl-CoA dehydrogenase / enoyl-CoA hydratase / 3-hydroxybutyryl-CoA epimerase: fadJ; 3-hydroxyacyl-CoA dehydrogenase / enoyl-CoA hydratase / 3-hydroxybutyryl-CoA epimerase / enoyl-CoA isomerase: fadB.
(8) 3-Oxotetradecanoyl-CoA <=> Lauroyl-CoA + Acetyl-CoA. Lauroyl-CoA + Acetyl-CoA <=> CoA + 3-Oxotetradecanoyl-CoA (R03858, EC 2.3.1.16). Catalysed by acetyl-CoA acyltransferase: fadI, fadA.
(9) Lauroyl-CoA => 2-trans-Dodecenoyl-CoA. Lauroyl-CoA + FAD <=> 2-trans-Dodecenoyl-CoA + FADH2 (R03857, EC 1.3.99.-). Catalysed by acyl-CoA dehydrogenase: EH207_04270.
(10) 2-trans-Dodecenoyl-CoA <=> (S)-3-Hydroxydodecanoyl-CoA. (S)-3-Hydroxydodecanoyl-CoA <=> 2-trans-Dodecenoyl-CoA + H2O (R04170, EC 4.2.1.17). Catalysed by 3-hydroxyacyl-CoA dehydrogenase / enoyl-CoA hydratase / 3-hydroxybutyryl-CoA epimerase: fadJ; 3-hydroxyacyl-CoA dehydrogenase / enoyl-CoA hydratase / 3-hydroxybutyryl-CoA epimerase / enoyl-CoA isomerase: fadB.
(11) (S)-3-Hydroxydodecanoyl-CoA <=> 3-Oxododecanoyl-CoA. (S)-3-Hydroxydodecanoyl-CoA + NAD+ <=> 3-Oxododecanoyl-CoA + NADH + H+ (R04741, EC 1.1.1.35). Catalysed by 3-hydroxyacyl-CoA dehydrogenase / enoyl-CoA hydratase / 3-hydroxybutyryl-CoA epimerase: fadJ; 3-hydroxyacyl-CoA dehydrogenase / enoyl-CoA hydratase / 3-hydroxybutyryl-CoA epimerase / enoyl-CoA isomerase: fadB.
(12) 3-Oxododecanoyl-CoA <=> Decanoyl-CoA + Acetyl-CoA. Decanoyl-CoA + Acetyl-CoA <=> CoA + 3-Oxododecanoyl-CoA (R04742, EC 2.3.1.16). Catalysed by acetyl-CoA acyltransferase: fadI, fadA.
(13) Decanoyl-CoA => trans-Dec-2-enoyl-CoA. Decanoyl-CoA + FAD <=> trans-Dec-2-enoyl-CoA + FADH2 (R04754, EC 1.3.99.-). Catalysed by acyl-CoA dehydrogenase: EH207_04270.
(14) trans-Dec-2-enoyl-CoA <=> (S)-Hydroxydecanoyl-CoA. (S)-Hydroxydecanoyl-CoA <=> trans-Dec-2-enoyl-CoA + H2O (R04744, EC 4.2.1.17). Catalysed by 3-hydroxyacyl-CoA dehydrogenase / enoyl-CoA hydratase / 3-hydroxybutyryl-CoA epimerase: fadJ; 3-hydroxyacyl-CoA dehydrogenase / enoyl-CoA hydratase / 3-hydroxybutyryl-CoA epimerase / enoyl-CoA isomerase: fadB.
(15) (S)-Hydroxydecanoyl-CoA <=> 3-Oxodecanoyl-CoA. Reaction R04743. No gene is listed for this step.
(16) 3-Oxodecanoyl-CoA <=> Octanoyl-CoA + Acetyl-CoA. Octanoyl-CoA + Acetyl-CoA <=> CoA + 3-Oxodecanoyl-CoA (R03778, EC 2.3.1.16). Catalysed by acetyl-CoA acyltransferase: fadI, fadA.
(17) Octanoyl-CoA => trans-Oct-2-enoyl-CoA. Octanoyl-CoA + FAD <=> trans-Oct-2-enoyl-CoA + FADH2 (R03777, EC 1.3.99.-). Catalysed by acyl-CoA dehydrogenase: EH207_04270.
(18) trans-Oct-2-enoyl-CoA <=> (S)-3-Hydroxyoctanoyl-CoA. (S)-3-Hydroxyoctanoyl-CoA <=> trans-Oct-2-enoyl-CoA + H2O (R04746, EC 4.2.1.17). Catalysed by 3-hydroxyacyl-CoA dehydrogenase / enoyl-CoA hydratase / 3-hydroxybutyryl-CoA epimerase: fadJ; 3-hydroxyacyl-CoA dehydrogenase / enoyl-CoA hydratase / 3-hydroxybutyryl-CoA epimerase / enoyl-CoA isomerase: fadB.
(19) (S)-3-Hydroxyoctanoyl-CoA <=> 3-Oxooctanoyl-CoA. (S)-3-Hydroxyoctanoyl-CoA + NAD+ <=> 3-Oxooctanoyl-CoA + NADH + H+ (R04745, EC 1.1.1.35). Catalysed by 3-hydroxyacyl-CoA dehydrogenase / enoyl-CoA hydratase / 3-hydroxybutyryl-CoA epimerase: fadJ; 3-hydroxyacyl-CoA dehydrogenase / enoyl-CoA hydratase / 3-hydroxybutyryl-CoA epimerase / enoyl-CoA isomerase: fadB.
(20) 3-Oxooctanoyl-CoA <=> Hexanoyl-CoA + Acetyl-CoA. Hexanoyl-CoA + Acetyl-CoA <=> CoA + 3-Oxooctanoyl-CoA (R04747, EC 2.3.1.16). Catalysed by acetyl-CoA acyltransferase: fadI, fadA.
(21) Hexanoyl-CoA => trans-Hex-2-enoyl-CoA. Hexanoyl-CoA + FAD <=> trans-Hex-2-enoyl-CoA + FADH2 (R04751, EC 1.3.99.-). Catalysed by acyl-CoA dehydrogenase: EH207_04270.
(22) trans-Hex-2-enoyl-CoA <=> (S)-Hydroxyhexanoyl-CoA. (S)-Hydroxyhexanoyl-CoA <=> trans-Hex-2-enoyl-CoA + H2O (R04749, EC 4.2.1.17). Catalysed by 3-hydroxyacyl-CoA dehydrogenase / enoyl-CoA hydratase / 3-hydroxybutyryl-CoA epimerase: fadJ; 3-hydroxyacyl-CoA dehydrogenase / enoyl-CoA hydratase / 3-hydroxybutyryl-CoA epimerase / enoyl-CoA isomerase: fadB.
(23) (S)-Hydroxyhexanoyl-CoA <=> 3-Oxohexanoyl-CoA. (S)-Hydroxyhexanoyl-CoA + NAD+ <=> 3-Oxohexanoyl-CoA + NADH + H+ (R04748, EC 1.1.1.35). Catalysed by 3-hydroxyacyl-CoA dehydrogenase / enoyl-CoA hydratase / 3-hydroxybutyryl-CoA epimerase: fadJ; 3-hydroxyacyl-CoA dehydrogenase / enoyl-CoA hydratase / 3-hydroxybutyryl-CoA epimerase / enoyl-CoA isomerase: fadB.
(24) 3-Oxohexanoyl-CoA <=> Butanoyl-CoA + Acetyl-CoA. Acetyl-CoA + Butanoyl-CoA <=> CoA + 3-Oxohexanoyl-CoA (R01177, EC 2.3.1.16, 2.3.1.9). Catalysed by acetyl-CoA C-acetyltransferase: EH207_03325, EH207_03345; acetyl-CoA acyltransferase: fadI, fadA.
(25) Butanoyl-CoA => Crotonoyl-CoA. Butanoyl-CoA + FAD <=> FADH2 + Crotonoyl-CoA (R01175, EC 1.3.99.-). Catalysed by acyl-CoA dehydrogenase: EH207_04270.
(26) Crotonoyl-CoA <=> (S)-3-Hydroxybutanoyl-CoA. (S)-3-Hydroxybutanoyl-CoA <=> Crotonoyl-CoA + H2O (R03026, EC 4.2.1.17). Catalysed by 3-hydroxyacyl-CoA dehydrogenase / enoyl-CoA hydratase / 3-hydroxybutyryl-CoA epimerase: fadJ; 3-hydroxyacyl-CoA dehydrogenase / enoyl-CoA hydratase / 3-hydroxybutyryl-CoA epimerase / enoyl-CoA isomerase: fadB.
(27) (S)-3-Hydroxybutanoyl-CoA <=> Acetoacetyl-CoA. (S)-3-Hydroxybutanoyl-CoA + NAD+ <=> Acetoacetyl-CoA + NADH + H+ (R01975, EC 1.1.1.35). Catalysed by 3-hydroxyacyl-CoA dehydrogenase / enoyl-CoA hydratase / 3-hydroxybutyryl-CoA epimerase: fadJ; 3-hydroxyacyl-CoA dehydrogenase / enoyl-CoA hydratase / 3-hydroxybutyryl-CoA epimerase / enoyl-CoA isomerase: fadB.
(28) Acetoacetyl-CoA <=> Acetyl-CoA. 2 Acetyl-CoA <=> CoA + Acetoacetyl-CoA (R00238, EC 2.3.1.16, 2.3.1.9). Catalysed by acetyl-CoA C-acetyltransferase: EH207_03325, EH207_03345; acetyl-CoA acyltransferase: fadI, fadA.

Further reactions
* Hexadecanoic acid <=> Palmitoyl-CoA. ATP + Hexadecanoic acid + CoA <=> AMP + Palmitoyl-CoA + Diphosphate (R01280, EC 6.2.1.3). Catalysed by long-chain-fatty-acid---CoA ligase: fadD (EH207_09290).
* (S)-3-Hydroxybutanoyl-CoA <=> (R)-3-Hydroxybutanoyl-CoA (R03276, EC 5.1.2.3). Catalysed by 3-hydroxyacyl-CoA dehydrogenase / enoyl-CoA hydratase / 3-hydroxybutyryl-CoA epimerase: fadJ; 3-hydroxyacyl-CoA dehydrogenase / enoyl-CoA hydratase / 3-hydroxybutyryl-CoA epimerase / enoyl-CoA isomerase: fadB.
* Acyl-carrier protein + Long-chain fatty acid <=> Long-chain acyl-[acyl-carrier protein]. ATP + Long-chain fatty acid + Acyl-carrier protein <=> AMP + Diphosphate + Long-chain acyl-[acyl-carrier protein] (R01406, EC 6.2.1.20). Catalysed by acyl-[acyl-carrier-protein]-phospholipid O-acyltransferase / long-chain-fatty-acid--[acyl-carrier-protein] ligase: EH207_13890.
* cis,cis-3,6-Dodecadienoyl-CoA <=> trans,cis-Lauro-2,6-dienoyl-CoA (R04756, EC 5.3.3.8). Catalysed by 3-hydroxyacyl-CoA dehydrogenase / enoyl-CoA hydratase / 3-hydroxybutyryl-CoA epimerase / enoyl-CoA isomerase: fadB.
* Primary alcohol <=> Aldehyde. Primary alcohol + NAD+ <=> Aldehyde + NADH + H+ (R00623, EC 1.1.1.1). Catalysed by S-(hydroxymethyl)glutathione dehydrogenase / alcohol dehydrogenase: EH207_10445; acetaldehyde dehydrogenase / alcohol dehydrogenase: EH207_09115.

Name of this pathway: Fatty acid degradation - Brenneria rubrifaciens
KEGG pathway brb00071
Class: Metabolism > Lipid metabolism

Modules complete in this genome
* beta-Oxidation, acyl-CoA synthesis (M00086)
* beta-Oxidation (M00087)
